# OB04G27680 targets (part 2 of 3)

Organism: Oryza brachyantha
Source: PlantRegMap
Method: promoter motif matches that lie in conserved elements or pass the FunTFBS conservation filter

Targets with a motif in a conserved element, continued:
OB01G18580, OB01G18720, OB01G18790, OB01G18870, OB01G19000, OB01G19120, OB01G19130, OB01G19140, OB01G19300, OB01G19380, OB01G19570, OB01G19600, OB01G19620, OB01G19660, OB01G19690, OB01G19700, OB01G19890, OB01G19950, OB01G19980, OB01G20080, OB01G20140, OB01G20170, OB01G20250, OB01G20470, OB01G20540,
OB01G20680, OB01G20690, OB01G20780, OB01G20940, OB01G21060, OB01G21250, OB01G21280, OB01G21300, OB01G21480, OB01G21500, OB01G21580, OB01G21820, OB01G21930, OB01G21980, OB01G22040, OB01G22160, OB01G22230, OB01G22260, OB01G22270, OB01G22280, OB01G22390, OB01G22500, OB01G22520, OB01G22780, OB01G22880,
OB01G22890, OB01G23020, OB01G23050, OB01G23070, OB01G23310, OB01G23570, OB01G23600, OB01G23650, OB01G23870, OB01G24070, OB01G24370, OB01G24510, OB01G24750, OB01G24770, OB01G25060, OB01G25070, OB01G25090, OB01G25190, OB01G25610, OB01G25780, OB01G26180, OB01G26410, OB01G26540, OB01G26550, OB01G26650,
OB01G26660, OB01G26690, OB01G27090, OB01G27440, OB01G27720, OB01G28550, OB01G28730, OB01G28770, OB01G28910, OB01G29060, OB01G29090, OB01G29110, OB01G29130, OB01G29150, OB01G29170, OB01G29260, OB01G29320, OB01G29530, OB01G29960, OB01G30040, OB01G30310, OB01G30340, OB01G30430, OB01G30470, OB01G30640,
OB01G30720, OB01G30800, OB01G30810, OB01G30840, OB01G31060, OB01G31220, OB01G31240, OB01G31280, OB01G31370, OB01G31440, OB01G31460, OB01G31470, OB01G31540, OB01G31610, OB01G31680, OB01G31760, OB01G31900, OB01G31940, OB01G32030, OB01G32130, OB01G32170, OB01G32180, OB01G32200, OB01G32210, OB01G32260,
OB01G32370, OB01G32390, OB01G32420, OB01G32440, OB01G32450, OB01G32550, OB01G32600, OB01G32620, OB01G32700, OB01G32720, OB01G32840, OB01G32910, OB01G33010, OB01G33170, OB01G33250, OB01G33410, OB01G33470, OB01G33520, OB01G33580, OB01G33590, OB01G33600, OB01G33660, OB01G33760, OB01G33860, OB01G33930,
OB01G33940, OB01G33950, OB01G34000, OB01G34160, OB01G34350, OB01G34600, OB01G34630, OB01G34640, OB01G34690, OB01G34880, OB01G34930, OB01G34940, OB01G34970, OB01G35010, OB01G35200, OB01G35220, OB01G35270, OB01G35280, OB01G35300, OB01G35320, OB01G35330, OB01G35470, OB01G35630, OB01G35640, OB01G35700,
OB01G35720, OB01G35740, OB01G35750, OB01G35770, OB01G35940, OB01G36030, OB01G36060, OB01G36100, OB01G36130, OB01G36140, OB01G36220, OB01G36250, OB01G36260, OB01G36270, OB01G36490, OB01G36540, OB01G36580, OB01G36770, OB01G37100, OB01G37110, OB01G37120, OB01G37190, OB01G37210, OB01G37270, OB01G37340,
OB01G37350, OB01G37390, OB01G37400, OB01G37420, OB01G37520, OB01G37560, OB01G37580, OB01G37620, OB01G37670, OB01G37690, OB01G37720, OB01G37750, OB01G38010, OB01G38140, OB01G38230, OB01G38270, OB01G38480, OB01G38530, OB01G38540, OB01G38590, OB01G38660, OB01G38710, OB01G38770, OB01G38820, OB01G38840,
OB01G38910, OB01G38920, OB01G38970, OB01G38980, OB01G39070, OB01G39130, OB01G39370, OB01G39400, OB01G39500, OB01G39550, OB01G39560, OB01G39620, OB01G39720, OB01G39740, OB01G39840, OB01G39870, OB01G40020, OB01G40060, OB01G40070, OB01G40130, OB01G40160, OB01G40220, OB01G40260, OB01G40300, OB01G40600,
OB01G40750, OB01G40800, OB01G40930, OB01G40970, OB01G40990, OB01G41000, OB01G41010, OB01G41060, OB01G41090, OB01G41370, OB01G41380, OB01G41480, OB01G41520, OB01G41910, OB01G41920, OB01G41930, OB01G42010, OB01G42080, OB01G42090, OB01G42130, OB01G42140, OB01G42330, OB01G42390, OB01G42430, OB01G42480,
OB01G42520, OB01G42720, OB01G42770, OB01G42950, OB01G42960, OB01G42970, OB01G43040, OB01G43060, OB01G43070, OB01G43160, OB01G43170, OB01G43270, OB01G43330, OB01G43570, OB01G43580, OB01G43620, OB01G43660, OB01G43700, OB01G43730, OB01G43870, OB01G43890, OB01G44180, OB01G44350, OB01G44360, OB01G44390,
OB01G44470, OB01G44530, OB01G44560, OB01G44650, OB01G44660, OB01G44760, OB01G44770, OB01G44840, OB01G44860, OB01G44890, OB01G44910, OB01G44940, OB01G44950, OB01G44960, OB01G44970, OB01G45100, OB01G45220, OB01G45280, OB01G45300, OB01G45390, OB01G45610, OB01G45710, OB01G45730, OB01G45800, OB01G45860,
OB01G45950, OB01G45960, OB01G46030, OB01G46070, OB01G46180, OB01G46240, OB01G46250, OB01G46330, OB01G46390, OB01G46570, OB01G46600, OB01G46730, OB01G46870, OB01G46890, OB01G46900, OB01G46930, OB01G46950, OB01G47110, OB01G47230, OB01G47340, OB01G47370, OB01G47380, OB01G47430, OB01G47480, OB01G47510,
OB01G47530, OB01G47540, OB01G47550, OB01G47560, OB01G47600, OB01G47620, OB01G47680, OB01G47720, OB01G47770, OB01G47780, OB01G47870, OB01G47960, OB01G47970, OB01G48010, OB01G48060, OB01G48090, OB01G48110, OB01G48170, OB01G48270, OB01G48420, OB01G48490, OB01G48630, OB01G48640, OB01G48660, OB01G48700,
OB01G48740, OB01G48800, OB01G48860, OB01G49040, OB01G49060, OB01G49270, OB01G49350, OB01G49480, OB01G49500, OB01G49520, OB01G49530, OB01G49570, OB01G49580, OB01G49640, OB01G49650, OB01G49840, OB01G49890, OB01G49920, OB01G49930, OB01G49960, OB01G49970, OB01G50050, OB01G50060, OB01G50070, OB01G50090,
OB01G50100, OB01G50120, OB01G50190, OB01G50280, OB01G50400, OB01G50420, OB01G50630, OB01G50670, OB01G50780, OB01G50830, OB01G50890, OB01G50910, OB01G50960, OB01G50970, OB01G50980, OB01G51020, OB01G51120, OB01G51250, OB01G51390, OB01G51540, OB01G51590, OB01G51620, OB01G51650, OB01G51860, OB01G51880,
OB01G52030, OB01G52210, OB01G52290, OB01G52510, OB01G52550, OB01G52570, OB01G52600, OB01G52720, OB01G52880, OB01G52980, OB01G53000, OB01G53030, OB01G53130, OB01G53150, OB01G53160, OB01G53270, OB01G53280, OB01G53390, OB01G53630, OB01G53740, OB01G53980, OB01G54000, OB01G54010, OB01G54040, OB01G54110,
OB01G54120, OB01G54250, OB01G54440, OB01G54490, OB01G54500, OB01G54560, OB01G54630, OB01G54640, OB01G54710, OB01G54780, OB01G54800, OB01G54840, OB01G54860, OB01G54990, OB01G55000, OB01G55030, OB01G55100, OB02G10230, OB02G10260, OB02G10400, OB02G10420, OB02G10490, OB02G10570, OB02G10580, OB02G10620,
OB02G10630, OB02G10640, OB02G10760, OB02G10830, OB02G10850, OB02G11150, OB02G11260, OB02G11300, OB02G11310, OB02G11320, OB02G11390, OB02G11430, OB02G11450, OB02G11470, OB02G11510, OB02G11560, OB02G11600, OB02G11660, OB02G11780, OB02G11890, OB02G11960, OB02G12080, OB02G12130, OB02G12260, OB02G12280,
OB02G12330, OB02G12420, OB02G12470, OB02G12570, OB02G12590, OB02G12790, OB02G12890, OB02G12900, OB02G13000, OB02G13020, OB02G13040, OB02G13110, OB02G13170, OB02G13200, OB02G13310, OB02G13330, OB02G13390, OB02G13760, OB02G13790, OB02G13800, OB02G13840, OB02G13860, OB02G14090, OB02G14100, OB02G14170,
OB02G14200, OB02G14210, OB02G14360, OB02G14370, OB02G14410, OB02G14430, OB02G14490, OB02G14500, OB02G14660, OB02G14800, OB02G14810, OB02G14830, OB02G14880, OB02G15140, OB02G15150, OB02G15160, OB02G15180, OB02G15260, OB02G15270, OB02G15310, OB02G15400, OB02G15430, OB02G15470, OB02G15580, OB02G15600,
OB02G15620, OB02G15660, OB02G15690, OB02G16020, OB02G16110, OB02G16290, OB02G16330, OB02G16370, OB02G16440, OB02G16640, OB02G17040, OB02G17100, OB02G17110, OB02G17240, OB02G17290, OB02G17310, OB02G17330, OB02G17540, OB02G17560, OB02G17580, OB02G17660, OB02G17740, OB02G17760, OB02G17830, OB02G17880,
OB02G17890, OB02G17940, OB02G18210, OB02G18280, OB02G18350, OB02G18370, OB02G18390, OB02G18470, OB02G18670, OB02G18930, OB02G19100, OB02G19150, OB02G19200, OB02G19520, OB02G19620, OB02G19760, OB02G19870, OB02G20080, OB02G20180, OB02G20310, OB02G20350, OB02G20800, OB02G20960, OB02G21060, OB02G21070,
OB02G21150, OB02G21730, OB02G22040, OB02G22080, OB02G22370, OB02G22670, OB02G22710, OB02G22720, OB02G22730, OB02G22780, OB02G22890, OB02G22900, OB02G22930, OB02G23070, OB02G23100, OB02G23110, OB02G23160, OB02G23180, OB02G23190, OB02G23210, OB02G23320, OB02G23350, OB02G23400, OB02G23420, OB02G23610,
OB02G24010, OB02G24440, OB02G24470, OB02G24520, OB02G24530, OB02G24660, OB02G24700, OB02G24720, OB02G25340, OB02G25530, OB02G25620, OB02G25670, OB02G25730, OB02G25820, OB02G25860, OB02G26000, OB02G26110, OB02G26180, OB02G26190, OB02G26200, OB02G26550, OB02G26580, OB02G26640, OB02G26880, OB02G27000,
OB02G27060, OB02G27150, OB02G27290, OB02G27300, OB02G27330, OB02G27400, OB02G27480, OB02G27580, OB02G27590, OB02G27640, OB02G27660, OB02G27690, OB02G27750, OB02G27790, OB02G27800, OB02G27810, OB02G27860, OB02G27920, OB02G27980, OB02G27990, OB02G28010, OB02G28050, OB02G28280, OB02G28300, OB02G28310,
OB02G28320, OB02G28410, OB02G28420, OB02G28630, OB02G28670, OB02G28700, OB02G28730, OB02G28810, OB02G28900, OB02G28910, OB02G28960, OB02G29030, OB02G29040, OB02G29070, OB02G29340, OB02G29390, OB02G29400, OB02G29490, OB02G29580, OB02G29760, OB02G29820, OB02G29860, OB02G29870, OB02G29880, OB02G30070,
OB02G30130, OB02G30170, OB02G30280, OB02G30300, OB02G30370, OB02G30490, OB02G30570, OB02G30590, OB02G30740, OB02G30780, OB02G30900, OB02G31020, OB02G31080, OB02G31250, OB02G31300, OB02G31330, OB02G31520, OB02G31540, OB02G31620, OB02G31700, OB02G31720, OB02G31870, OB02G31880, OB02G31990, OB02G32030,
OB02G32080, OB02G32140, OB02G32180, OB02G32400, OB02G32410, OB02G32430, OB02G32570, OB02G32790, OB02G32800, OB02G32820, OB02G32970, OB02G33080, OB02G33090, OB02G33110, OB02G33140, OB02G33290, OB02G33330, OB02G33340, OB02G33380, OB02G33390, OB02G33460, OB02G33500, OB02G33560, OB02G33630, OB02G33640,
OB02G33660, OB02G33780, OB02G33810, OB02G33820, OB02G33840, OB02G33850, OB02G33860, OB02G34050, OB02G34210, OB02G34240, OB02G34250, OB02G34290, OB02G34390, OB02G34400, OB02G34490, OB02G34510, OB02G34610, OB02G34630, OB02G34800, OB02G34880, OB02G34890, OB02G34900, OB02G34910, OB02G34920, OB02G34940,
OB02G34980, OB02G35000, OB02G35110, OB02G35260, OB02G35400, OB02G35500, OB02G35560, OB02G35570, OB02G35620, OB02G35630, OB02G35650, OB02G35750, OB02G35850, OB02G35860, OB02G35890, OB02G36190, OB02G36210, OB02G36410, OB02G36420, OB02G36510, OB02G36640, OB02G36830, OB02G36910, OB02G37040, OB02G37060,
OB02G37070, OB02G37150, OB02G37290, OB02G37400, OB02G37430, OB02G37440, OB02G37490, OB02G37540, OB02G37590, OB02G37640, OB02G37690, OB02G37770, OB02G37880, OB02G38230, OB02G38250, OB02G38300, OB02G38370, OB02G38420, OB02G38450, OB02G38500, OB02G38520, OB02G38660, OB02G38680, OB02G38720, OB02G38740,
OB02G38780, OB02G38890, OB02G38910, OB02G38960, OB02G38970, OB02G39060, OB02G39080, OB02G39150, OB02G39210, OB02G39290, OB02G39530, OB02G39550, OB02G39640, OB02G39740, OB02G39790, OB02G39840, OB02G39910, OB02G39920, OB02G39930, OB02G39950, OB02G40130, OB02G40190, OB02G40200, OB02G40210, OB02G40280,
OB02G40340, OB02G40410, OB02G40470, OB02G40510, OB02G40540, OB02G40670, OB02G40720, OB02G40860, OB02G40870, OB02G40930, OB02G41100, OB02G41120, OB02G41150, OB02G41190, OB02G41340, OB02G41360, OB02G41400, OB02G41440, OB02G41560, OB02G41670, OB02G41700, OB02G41780, OB02G41860, OB02G41950, OB02G42040,
OB02G42340, OB02G42360, OB02G42400, OB02G42420, OB02G42550, OB02G42640, OB02G42650, OB02G42660, OB02G42690, OB02G42710, OB02G42720, OB02G42750, OB02G42770, OB02G42910, OB02G42940, OB02G42960, OB02G43000, OB02G43160, OB02G43250, OB02G43370, OB02G43430, OB02G43460, OB02G43520, OB02G43590, OB02G43620,
OB02G43690, OB02G43710, OB02G43810, OB02G43860, OB02G43980, OB02G44150, OB02G44190, OB02G44200, OB02G44460, OB02G44470, OB02G44590, OB02G44750, OB02G44760, OB02G44830, OB02G44900, OB02G45010, OB02G45060, OB02G45070, OB02G45090, OB02G45100, OB02G45140, OB02G45220, OB02G45340, OB02G45460, OB03G10080,
OB03G10120, OB03G10130, OB03G10220, OB03G10240, OB03G10260, OB03G10370, OB03G10520, OB03G10530, OB03G10620, OB03G10630, OB03G10690, OB03G10700, OB03G10710, OB03G10820, OB03G10980, OB03G10990, OB03G11110, OB03G11190, OB03G11310, OB03G11350, OB03G11370, OB03G11450, OB03G11470, OB03G11560, OB03G11680,
OB03G11790, OB03G11860, OB03G11920, OB03G11970, OB03G12000, OB03G12290, OB03G12330, OB03G12430, OB03G12670, OB03G12700, OB03G12710, OB03G12810, OB03G12880, OB03G12950, OB03G13090, OB03G13290, OB03G13540, OB03G13920, OB03G14060, OB03G14070, OB03G14120, OB03G14150, OB03G14220, OB03G14360, OB03G14380,
OB03G14490, OB03G14620, OB03G14670, OB03G14740, OB03G14890, OB03G14910, OB03G14970, OB03G14990, OB03G15000, OB03G15170, OB03G15270, OB03G15350, OB03G15370, OB03G15390, OB03G15680, OB03G15700, OB03G15730, OB03G15790, OB03G15880, OB03G15900, OB03G16330, OB03G16430, OB03G16440, OB03G16600, OB03G16610,
OB03G16680, OB03G16700, OB03G16750, OB03G16770, OB03G16780, OB03G16950, OB03G17040, OB03G17050, OB03G17120, OB03G17230, OB03G17260, OB03G17320, OB03G17330, OB03G17370, OB03G17400, OB03G17460, OB03G17470, OB03G17530, OB03G17560, OB03G17770, OB03G17830, OB03G18030, OB03G18090, OB03G18130, OB03G18320,
OB03G18550, OB03G18610, OB03G18730, OB03G18760, OB03G18790, OB03G18850, OB03G18870, OB03G18970, OB03G19140, OB03G19150, OB03G19170, OB03G19190, OB03G19200, OB03G19220, OB03G19670, OB03G19940, OB03G20010, OB03G20050, OB03G20090, OB03G20110, OB03G20140, OB03G20190, OB03G20200, OB03G20210, OB03G20220,
OB03G20230, OB03G20250, OB03G20510, OB03G20520, OB03G20540, OB03G20580, OB03G20590, OB03G20600, OB03G20740, OB03G20800, OB03G20840, OB03G20850, OB03G20880, OB03G21020, OB03G21030, OB03G21070, OB03G21090, OB03G21120, OB03G21160, OB03G21260, OB03G21360, OB03G21480, OB03G21550, OB03G21610, OB03G21650,
OB03G21670, OB03G21680, OB03G21710, OB03G21720, OB03G21760, OB03G21770, OB03G21810, OB03G21850, OB03G21870, OB03G21930, OB03G22120, OB03G22160, OB03G22180, OB03G22230, OB03G22260, OB03G22370, OB03G22380, OB03G22390, OB03G22510, OB03G22630, OB03G22640, OB03G22650, OB03G22950, OB03G22990, OB03G23010,
OB03G23270, OB03G23290, OB03G23340, OB03G23350, OB03G23370, OB03G23390, OB03G23400, OB03G23420, OB03G23430, OB03G23450, OB03G23460, OB03G23510, OB03G23590, OB03G23720, OB03G23760, OB03G23810, OB03G23860, OB03G23970, OB03G23980, OB03G23990, OB03G24010, OB03G24070, OB03G24080, OB03G24100, OB03G24130,
OB03G24140, OB03G24200, OB03G24260, OB03G24320, OB03G24330, OB03G24420, OB03G24440, OB03G24460, OB03G24720, OB03G24790, OB03G24830, OB03G24850, OB03G24930, OB03G24990, OB03G25020, OB03G25050, OB03G25100, OB03G25120, OB03G25240, OB03G25310, OB03G25320, OB03G25330, OB03G25410, OB03G25510, OB03G25540,
OB03G25660, OB03G25690, OB03G25700, OB03G25810, OB03G26000, OB03G26080, OB03G26170, OB03G26200, OB03G26220, OB03G26280, OB03G26360, OB03G26390, OB03G26440, OB03G26550, OB03G26560, OB03G26580, OB03G26660, OB03G26810, OB03G26950, OB03G27130, OB03G27150, OB03G27200, OB03G27300, OB03G27320, OB03G27350,
OB03G27420, OB03G27610, OB03G27710, OB03G27730, OB03G27760, OB03G27910, OB03G28090, OB03G28150, OB03G28180, OB03G28220, OB03G28340, OB03G28450, OB03G28500, OB03G28550, OB03G28610, OB03G28630, OB03G28640, OB03G28660, OB03G28760, OB03G28770, OB03G28790, OB03G28800, OB03G29020, OB03G29140, OB03G29210,
OB03G29250, OB03G29540, OB03G29580, OB03G29610, OB03G29660, OB03G29830, OB03G29940, OB03G30040, OB03G30090, OB03G30330, OB03G30430, OB03G30450, OB03G30490, OB03G30950, OB03G31210, OB03G31320, OB03G31350, OB03G31360, OB03G31410, OB03G32080, OB03G32250, OB03G32330, OB03G32350, OB03G32440, OB03G32500,
OB03G32530, OB03G32640, OB03G32650, OB03G32660, OB03G32740, OB03G32890, OB03G33160, OB03G33170, OB03G33260, OB03G33420, OB03G33490, OB03G33660, OB03G33730, OB03G33750, OB03G33820, OB03G33880, OB03G33890, OB03G33910, OB03G34170, OB03G34420, OB03G34430, OB03G34470, OB03G34720, OB03G35000, OB03G35210,
OB03G35270, OB03G35320, OB03G35500, OB03G35510, OB03G35690, OB03G35700, OB03G35990, OB03G36140, OB03G36160, OB03G36340, OB03G36360, OB03G36460, OB03G36480, OB03G36540, OB03G36550, OB03G36570, OB03G37020, OB03G37100, OB03G37140, OB03G37250, OB03G37300, OB03G37400, OB03G37520, OB03G37640, OB03G37650,
OB03G37670, OB03G37730, OB03G37870, OB03G37960, OB03G38010, OB03G38060, OB03G38140, OB03G38250, OB03G38280, OB03G38330, OB03G38380, OB03G38640, OB03G38740, OB03G39120, OB03G39140, OB03G39310, OB03G39330, OB03G39340, OB03G39390, OB03G39470, OB03G39520, OB03G39610, OB03G39670, OB03G39790, OB03G39840,
OB03G39860, OB03G39980, OB03G40220, OB03G40280, OB03G40320, OB03G40370, OB03G40380, OB03G40440, OB03G40520, OB03G40600, OB03G40610, OB03G40660, OB03G40680, OB03G40700, OB03G40780, OB03G40850, OB03G40890, OB03G40900, OB03G40960, OB03G40970, OB03G40990, OB03G41010, OB03G41100, OB03G41120, OB03G41190,
OB03G41210, OB03G41250, OB03G41260, OB03G41280, OB03G41390, OB03G41520, OB03G41550, OB03G41560, OB03G41600, OB03G41630, OB03G41740, OB03G41770, OB03G41860, OB03G41960, OB03G41980, OB03G42000, OB03G42060, OB03G42110, OB03G42140, OB03G42160, OB03G42230, OB03G42280, OB03G42310, OB03G42330, OB03G42400,
OB03G42420, OB03G42500, OB03G42700, OB03G42810, OB03G42840, OB03G42970, OB03G43060, OB03G43090, OB03G43110, OB03G43160, OB03G43200, OB03G43300, OB03G43490, OB03G43620, OB03G43670, OB03G43680, OB03G43860, OB03G43900, OB03G44180, OB03G44250, OB03G44330, OB03G44340, OB03G44400, OB03G44490, OB03G44510,
OB03G44550, OB03G44640, OB03G44720, OB03G44730, OB03G44770, OB03G45100, OB03G45150, OB03G45160, OB03G45210, OB03G45240, OB03G45280, OB03G45350, OB03G45360, OB03G45480, OB03G45490, OB03G45600, OB03G45700, OB03G45720, OB03G45790, OB03G45910, OB03G45980, OB03G46010, OB03G46110, OB03G46190, OB03G46200,
OB03G46270, OB03G46280, OB03G46300, OB03G46320, OB03G46330, OB03G46360, OB03G46400, OB03G46430, OB03G46530, OB03G46670, OB03G46700, OB03G46820, OB03G46840, OB03G46860, OB03G46960, OB03G46970, OB03G47040, OB03G47070, OB03G47170, OB03G47390, OB03G47500, OB03G47630, OB03G47650, OB03G47820, OB03G47830,
OB03G47860, OB03G47920, OB03G47950, OB03G47990, OB03G48050, OB03G48090, OB03G48100, OB03G48140, OB03G48240, OB03G48390, OB03G48570, OB03G48710, OB03G48950, OB03G48960, OB04G10200, OB04G10220, OB04G10280, OB04G10410, OB04G10560, OB04G10630, OB04G10720, OB04G11200, OB04G11220, OB04G11650, OB04G12470,
OB04G12500, OB04G12520, OB04G12530, OB04G12600, OB04G12610, OB04G12620, OB04G12630, OB04G12980, OB04G13590, OB04G13780, OB04G13830, OB04G13910, OB04G14220, OB04G14280, OB04G14410, OB04G14540, OB04G14610, OB04G14680, OB04G14730, OB04G14790, OB04G15000, OB04G15080, OB04G15530, OB04G15540, OB04G15710,
OB04G15830, OB04G15870, OB04G15880, OB04G15960, OB04G16010, OB04G16080, OB04G16330, OB04G16540, OB04G16630, OB04G17000, OB04G17060, OB04G17300, OB04G17450, OB04G17570, OB04G17610, OB04G17660, OB04G17670, OB04G17740, OB04G17870, OB04G17910, OB04G17940, OB04G18050, OB04G18090, OB04G18100, OB04G18170,
OB04G18250, OB04G18400, OB04G18610, OB04G18860, OB04G18870, OB04G18990, OB04G19200, OB04G19220, OB04G19320, OB04G19330, OB04G19340, OB04G19380, OB04G19460, OB04G19540, OB04G19700, OB04G19720, OB04G19790, OB04G19820, OB04G19850, OB04G20030, OB04G20050, OB04G20060, OB04G20160, OB04G20220, OB04G20340,
OB04G20370, OB04G20390, OB04G20540, OB04G20680, OB04G20730, OB04G20830, OB04G20900, OB04G20970, OB04G20990, OB04G21230, OB04G21250, OB04G21380, OB04G21390, OB04G21420, OB04G21500, OB04G21540, OB04G21640, OB04G21670, OB04G21710, OB04G21820, OB04G21850, OB04G21900, OB04G21910, OB04G21950, OB04G21970,
OB04G22030, OB04G22050, OB04G22090, OB04G22190, OB04G22200, OB04G22210, OB04G22230, OB04G22240, OB04G22440, OB04G22460, OB04G22570, OB04G22620, OB04G22690, OB04G22740, OB04G22750, OB04G22790, OB04G23010, OB04G23090, OB04G23110, OB04G23130, OB04G23230, OB04G23280, OB04G23330, OB04G23350, OB04G23390,
OB04G23420, OB04G23490, OB04G23520, OB04G23530, OB04G23570, OB04G23660, OB04G23740, OB04G23780, OB04G23790, OB04G23850, OB04G23860, OB04G23930, OB04G23960, OB04G23980, OB04G24060, OB04G24100, OB04G24150, OB04G24240, OB04G24330, OB04G24380, OB04G24390, OB04G24580, OB04G24680, OB04G24740, OB04G24840,
OB04G24900, OB04G24960, OB04G24970, OB04G25300, OB04G25360, OB04G25380, OB04G25400, OB04G25420, OB04G25450, OB04G25500, OB04G25530, OB04G25560, OB04G25660, OB04G25720, OB04G25810, OB04G25920, OB04G26060, OB04G26100, OB04G26240, OB04G26270, OB04G26320, OB04G26430, OB04G26440, OB04G26460, OB04G26490,
OB04G26500, OB04G26510, OB04G26560, OB04G26570, OB04G26600, OB04G26680, OB04G26740, OB04G26770, OB04G26830, OB04G26840, OB04G26920, OB04G27050, OB04G27100, OB04G27130, OB04G27140, OB04G27150, OB04G27180, OB04G27190, OB04G27220, OB04G27270, OB04G27360, OB04G27380, OB04G27570, OB04G27580, OB04G27610,
OB04G27620, OB04G27640, OB04G27710, OB04G27760, OB04G27790, OB04G27800, OB04G27810, OB04G27820, OB04G27880, OB04G27920, OB04G27960, OB04G27980, OB04G27990, OB04G28050, OB04G28090, OB04G28170, OB04G28180, OB04G28260, OB04G28460, OB04G28510, OB04G28530, OB04G28540, OB04G28750, OB04G28770, OB04G28790,
OB04G28840, OB04G28900, OB04G28970, OB04G29000, OB04G29010, OB04G29060, OB04G29070, OB04G29080, OB04G29120, OB04G29130, OB04G29140, OB04G29190, OB04G29340, OB04G29380, OB04G29390, OB04G29460, OB04G29520, OB04G29590, OB04G29600, OB04G29620, OB04G29720, OB04G29750, OB04G29930, OB04G29970, OB04G29990,
OB04G30010, OB04G30330, OB04G30590, OB04G30690, OB04G30790, OB04G30890, OB04G30920, OB04G30950, OB04G30960, OB04G31010, OB04G31030, OB04G31060, OB04G31070, OB04G31120, OB04G31160, OB04G31380, OB04G31680, OB04G31690, OB04G31800, OB04G31830, OB04G31920, OB04G32070, OB04G32430, OB04G32540, OB04G32700,
OB04G32800, OB04G32840, OB04G32870, OB04G33120, OB04G33130, OB04G33170, OB04G33250, OB04G33270, OB04G33390, OB04G33460, OB04G33560, OB04G33580, OB04G33760, OB04G33800, OB04G33860, OB04G33990, OB04G34030, OB04G34100, OB04G34110, OB04G34270, OB04G34490, OB04G34600, OB04G34610, OB04G34620, OB04G34720
